Organism: Sorghum bicolor
Source: MapMan bin assignment (PLAZA 5.0)

Genes assigned to this bin (3):
- LOC8068656 (RNA polymerase II transcription factor B subunit 5)
- LOC8062717 (RNA polymerase II transcription factor B subunit 5)
- Sobic.009G008701

MapMan bin: DNA damage response > nucleotide excision repair (NER) > multi-functional TFIIh complex > core module > subunit TFB5
Identifier: 14.6.3.2.7
Parent bin: DNA damage response > nucleotide excision repair (NER) > multi-functional TFIIh complex > core module
